LPS core biosynthesis in Moraxella caviae

Class: Bacterial outer membrane biogenesis. Proteins placed by automatic annotation (unreviewed entries).

Member: lipid IVA 3-deoxy-D-manno-octulosonic acid transferase (EC 2.4.99.12). Genes: B0181_01060 (A0A1T0ABB8)
  lipid IVA (E. coli) + CMP-3-deoxy-beta-D-manno-octulosonate = alpha-Kdo-(2->6)-lipid IVA (E. coli) + CMP + H(+) [RHEA:28066]
